# Pentose phosphate pathway - Malaciobacter halophilus
KEGG pathway ahs00030
Organism: Malaciobacter halophilus (Prokaryotes > Bacteria > Campylobacterota > Malaciobacter)
Genes are placed on KEGG's reference pathway by orthology. The organism may not use every step.
Class: Metabolism > Carbohydrate metabolism

[Pentose phosphate pathway, non-oxidative phase, fructose-6P => ribose-5P (module M00007, complete in this genome)]
1) D-Fructose 6-phosphate + D-Glyceraldehyde 3-phosphate <=> D-Erythrose 4-phosphate + D-Xylulose 5-phosphate (R01067, EC 2.2.1.1). Catalysed by transketolase: tkt (AHALO_2470), AHALO_2567, AHALO_2568.
2) D-Erythrose 4-phosphate + D-Fructose 6-phosphate <=> Sedoheptulose 7-phosphate + D-Glyceraldehyde 3-phosphate. Sedoheptulose 7-phosphate + D-Glyceraldehyde 3-phosphate <=> D-Erythrose 4-phosphate + D-Fructose 6-phosphate (R08575, EC 2.2.1.2). Catalysed by transaldolase: tal (AHALO_2410).
3) Sedoheptulose 7-phosphate + D-Glyceraldehyde 3-phosphate <=> D-Ribose 5-phosphate + D-Xylulose 5-phosphate (R01641, EC 2.2.1.1). Catalysed by transketolase: tkt, AHALO_2567, AHALO_2568.
4) D-Xylulose 5-phosphate <=> D-Ribulose 5-phosphate. D-Ribulose 5-phosphate <=> D-Xylulose 5-phosphate (R01529, EC 5.1.3.1). Catalysed by ribulose-phosphate 3-epimerase: rpe (AHALO_1801).
5) D-Ribulose 5-phosphate <=> D-Ribose 5-phosphate. D-Ribose 5-phosphate <=> D-Ribulose 5-phosphate (R01056, EC 5.3.1.6). Catalysed by ribose 5-phosphate isomerase B: rpiB (AHALO_0772).

[Pentose phosphate pathway (Pentose phosphate cycle) (module M00004, partly present)]
1) beta-D-Glucose 6-phosphate => D-Glucono-1,5-lactone 6-phosphate. Reaction R02736 or R10907. No gene is listed for this step.
2) D-Glucono-1,5-lactone 6-phosphate => 6-Phospho-D-gluconate. Reaction R02035. No gene is listed for this step.
3) 6-Phospho-D-gluconate => D-Ribulose 5-phosphate. Reaction R01528 or R10221. No gene is listed for this step.
4) D-Ribulose 5-phosphate <=> D-Xylulose 5-phosphate. Reaction R01529 (rpe), as in step 4 of module M00007.
5) From the product of step 3: D-Ribulose 5-phosphate <=> D-Ribose 5-phosphate. Reaction R01056 (rpiB), as in step 5 of module M00007.
6) D-Ribose 5-phosphate + D-Xylulose 5-phosphate <=> Sedoheptulose 7-phosphate + D-Glyceraldehyde 3-phosphate. Reaction R01641 (tkt, AHALO_2567, AHALO_2568), as in step 3 of module M00007.
7) Sedoheptulose 7-phosphate + D-Glyceraldehyde 3-phosphate <=> D-Erythrose 4-phosphate + D-Fructose 6-phosphate. Reaction R08575 (tal), as in step 2 of module M00007.
8) D-Erythrose 4-phosphate + D-Xylulose 5-phosphate <=> D-Fructose 6-phosphate + D-Glyceraldehyde 3-phosphate. Reaction R01067 (tkt, AHALO_2567, AHALO_2568), as in step 1 of module M00007.
9) D-Fructose 6-phosphate <=> alpha-D-Glucose 6-phosphate. alpha-D-Glucose 6-phosphate <=> D-Fructose 6-phosphate (R13199, EC 5.3.1.9). Catalysed by glucose-6-phosphate isomerase: pgi (AHALO_0798).
10) alpha-D-Glucose 6-phosphate <=> beta-D-Glucose 6-phosphate (R02739, EC 5.3.1.9). Catalysed by glucose-6-phosphate isomerase: pgi.

[Further reactions]
* D-Fructose 1,6-bisphosphate <=> D-Glyceraldehyde 3-phosphate. D-Fructose 1,6-bisphosphate <=> Glycerone phosphate + D-Glyceraldehyde 3-phosphate (R01068, EC 4.1.2.13). Catalysed by fructose-bisphosphate aldolase, class II: fbaA (AHALO_0440).
* D-Ribose 5-phosphate <=> 5-Phospho-alpha-D-ribose 1-diphosphate. ATP + D-Ribose 5-phosphate <=> AMP + 5-Phospho-alpha-D-ribose 1-diphosphate (R01049, EC 2.7.6.1). Catalysed by ribose-phosphate pyrophosphokinase: prs (AHALO_0555).
* D-Fructose 1,6-bisphosphate => D-Fructose 6-phosphate. D-Fructose 1,6-bisphosphate + H2O <=> D-Fructose 6-phosphate + Orthophosphate (R00762, EC 3.1.3.11). Catalysed by fructose-1,6-bisphosphatase I: fbp (AHALO_1378).
* alpha-D-Glucose 6-phosphate <=> beta-D-Fructose 6-phosphate (R02740, EC 5.3.1.9). Catalysed by glucose-6-phosphate isomerase: pgi.
* alpha-D-Ribose 1-phosphate <=> D-Ribose 5-phosphate (R01057, EC 5.4.2.2). Catalysed by phosphomannomutase / phosphoglucomutase: AHALO_0029.
* D-Ribose 1,5-bisphosphate => 5-Phospho-alpha-D-ribose 1-diphosphate. D-Ribose 1,5-bisphosphate + ATP <=> 5-Phospho-alpha-D-ribose 1-diphosphate + ADP (R06836, EC 2.7.4.23). Catalysed by ribose 1,5-bisphosphokinase: AHALO_1294.

[Modules complete in this genome]
* PRPP biosynthesis, ribose-5P => PRPP (M00005)
* Pentose phosphate pathway, non-oxidative phase, fructose-6P => ribose-5P (M00007)
